L-proline biosynthesis in Wickerhamiella sorbophila

Class: Amino-acid biosynthesis. Proteins placed by automatic annotation (unreviewed entries).

Sub-pathway: L-glutamate 5-semialdehyde from L-glutamate
Step 2 of 2: glutamate-5-semialdehyde dehydrogenase (EC 1.2.1.41). Genes: B9G98_00858 (A0A2T0FE00)
  L-glutamate 5-semialdehyde + phosphate + NADP(+) = L-glutamyl 5-phosphate + NADPH + H(+) [RHEA:19541]

Sub-pathway: L-glutamate 5-semialdehyde from L-ornithine
Step 1 of 1: ornithine aminotransferase (EC 2.6.1.13). Genes: B9G98_02398 (A0A2T0FIF7)
  a 2-oxocarboxylate + L-ornithine = L-glutamate 5-semialdehyde + an L-alpha-amino acid [RHEA:13877]

Sub-pathway: L-proline from L-glutamate 5-semialdehyde
Step 1 of 1: pyrroline-5-carboxylate reductase (EC 1.5.1.2). Genes: B9G98_00463 (A0A2T0FCV5)
  L-proline + NADP(+) = (S)-1-pyrroline-5-carboxylate + NADPH + 2 H(+) [RHEA:14109]
